# Protein modification > phosphorylation > TKL protein kinase superfamily > protein kinase (C-Lectin)

Organism: Selaginella moellendorffii
Source: MapMan bin assignment (PLAZA 5.0)

Genes assigned to this bin (1):
- SMO356G0483

Identifier: 18.4.1.27
Parent bin: Protein modification > phosphorylation > TKL protein kinase superfamily
